One carbon pool by folate in Spongiibacter sp. IMCC21906
Subsystem of KBase model GCF_001010805.1, a genome-scale metabolic model of Spongiibacter sp. IMCC21906. It holds 7 reactions and 4 genes.
The model file names no subsystems; reactions are grouped by the subsystem or pathway that their identifiers have in BiGG, VMH, KEGG or MetaCyc, so a group may be only a fragment of its pathway.

1. 5-methyltetrahydrofolate:NADP+ oxidoreductase (rxn00910_c0), EC 1.5.1.20
   NADP + 5-Methyltetrahydrofolate ⇌ NADPH + H+ + 5-10-Methylenetetrahydrofolate  (cytosol)
   Genes: IMCC21906_RS03710

2. 5,10-methylenetetrahydrofolate:NADP+ oxidoreductase (rxn00907_c0), EC 1.5.1.5
   NADP + 5-10-Methylenetetrahydrofolate ⇌ NADPH + 5-10-Methenyltetrahydrofolate  (cytosol)
   Genes: IMCC21906_RS11170

3. 5,10-Methenyltetrahydrofolate 5-hydrolase(decyclizing) (rxn01211_c0), EC 3.5.4.9
   H2O + 5-10-Methenyltetrahydrofolate ⇌ H+ + 10-Formyltetrahydrofolate  (cytosol)
   Genes: IMCC21906_RS11170

4. 5-methyltetrahydrofolate:NAD+ oxidoreductase (rxn04954_c0), EC 1.5.1.20
   NAD + 5-Methyltetrahydrofolate ⇌ NADH + H+ + 5-10-Methylenetetrahydrofolate  (cytosol)
   Genes: IMCC21906_RS03710

5. 5-Formyltetrahydrofolate cyclo-ligase (ADP-forming) (rxn01653_c0), EC 6.3.3.2
   ATP + 5-Formyltetrahydrofolate → ADP + Phosphate + 5-10-Methenyltetrahydrofolate  (cytosol)
   Genes: IMCC21906_RS03815

6. 5,6,7,8-Tetrahydrofolate:NADP+ oxidoreductase (rxn00686_c0), EC 1.5.1.3
   NADP + Tetrahydrofolate ⇌ NADPH + H+ + Dihydrofolate  (cytosol)
   Genes: IMCC21906_RS03900

7. Dihydrofolate:NADP+ oxidoreductase (rxn01602_c0), EC 1.5.1.3
   NADP + Dihydrofolate ⇌ NADPH + H+ + Folate  (cytosol)
   Genes: IMCC21906_RS03900